# RNA biosynthesis > RNA polymerase II-dependent transcription > transcription initiation > TFIIh basal transcription factor complex > core module > component SSL1

Organism: Carpinus fangiana
Source: MapMan bin assignment (PLAZA 5.0)

Genes assigned to this bin (2):
- Cfa012640
- Cfa026643

Identifier: 15.3.3.5.1.2
Parent bin: RNA biosynthesis > RNA polymerase II-dependent transcription > transcription initiation > TFIIh basal transcription factor complex > core module
